Pathway: Human cytomegalovirus infection - Myotis myotis (greater mouse-eared bat)
KEGG pathway mmyo05163
Organism: Myotis myotis (greater mouse-eared bat) (Eukaryotes > Animals > Mammals > Chiroptera)
Genes are placed on KEGG's reference pathway by orthology. The organism may not use every step.
Class: Human Diseases > Infectious disease: viral

[Interactions and regulation (reference wiring, genes placed by orthology)]
PDGFRA activates PIK3CB group (PIK3CB, PIK3CA, PIK3CD, PIK3R1, PIK3R2, 118675217 [PIK3R1_2_3]) and GRB2.
GRB2 activates SOS2/SOS1.
SOS2/SOS1 activates HRAS/KRAS/NRAS.
HRAS/KRAS/NRAS activates RAF1.
RAF1 activates MAP2K1/MAP2K2 by phosphorylation.
MAP2K1/MAP2K2 activates MAPK3/MAPK1 by phosphorylation.
MAPK3/MAPK1 activates ELK1 and SP1.
PIK3CB group activates Phosphatidylinositol-3,4,5-trisphosphate.
Phosphatidylinositol-3,4,5-trisphosphate activates AKT1/AKT2/AKT3.
AKT1/AKT2/AKT3 activates IKBKG/CHUK/IKBKB by phosphorylation.
AKT1/AKT2/AKT3 inhibits the complex of TSC2 + TSC1.
The complex of TSC2 + TSC1 inhibits RHEB/118651521 [RHEB].
RHEB/118651521 [RHEB] activates MTOR.
MTOR inhibits EIF4EBP1 by phosphorylation.
MTOR activates RPS6KB2 group (RPS6KB2, RPS6KB1, 118649569 [RPS6KB], 118649570 [RPS6KB]) by phosphorylation.
IKBKG/CHUK/IKBKB indirectly activates NFKB1/RELA.
EGFR activates GRB2.
EGFR indirectly activates PIK3CB group.
118679652 [TNF] activates TNFRSF1A.
TNFRSF1A activates the complex of RIPK1 + TRADD + TRAF5 + TRAF2.
The complex of RIPK1 + TRADD + TRAF5 + TRAF2 activates CHUK/IKBKB/IKBKG.
CHUK/IKBKB/IKBKG phosphorylates NFKBIA.
NFKBIA dissociates from NFKB1/RELA.
NFKB1/RELA induces expression of 118672334 [CCL2], CCL5, CXCL8/118671044 [IL8] and IL6.
The complex of ITGAV + ITGB3 activates SRC.
SRC activates RAC1/RAC2/RAC3.
RAC1/RAC2/RAC3 inhibits RHOA/118664539 [RHOA].
CGAS activates Cyclic GMP-AMP.
Cyclic GMP-AMP activates STING1.
STING1 activates TBK1.
TBK1 activates IRF3 by phosphorylation.
IRF3 induces expression of 118667586 [IFNA] and IFNB1.
IL1B activates IL1R1.
IL1R1 indirectly activates CHUK/IKBKB/IKBKG.
GNB1 group (GNB1, GNB2, GNB3, GNB4, GNB5, GNG2, GNG3, GNG4, GNG5, GNG7, GNG8, GNG10, GNG14, GNG12, GNG13, GNGT2, 118653683 [GNG5], 118661166 [GNG5], 118663367 [GNG5], 118666631 [GNG5], 118673940 [GNG5], 118658043 [GNG10], 118666214 [GNG11], 118666579 [GNGT1]) activates PIK3CB group.
AKT1/AKT2/AKT3 activates CHUK/IKBKB/IKBKG by phosphorylation.
GNAQ/GNA11 activates PLCB2 group (PLCB2, PLCB1, PLCB4, PLCB3).
PLCB2 group activates D-myo-Inositol 1,4,5-trisphosphate and Diacylglycerol.
D-myo-Inositol 1,4,5-trisphosphate activates ITPR1/ITPR2/ITPR3.
Calcium cation activates CALM3 group (CALM3, CALML4, CALML6, CALM1, CALM2, 118658241 [CALM], 118664770 [CALM], 118665751 [CALM], 118672571 [CALM], 118677428 [CALM]).
CALM3 group binds PPP3CC group (PPP3CC, PPP3CB, PPP3CA, PPP3R2, PPP3R1).
PPP3CC group activates NFATC1 group (NFATC1, NFATC2, NFATC3, NFATC4) by dephosphorylation.
NFATC1 group induces expression of CXCL8/118671044 [IL8] and PTGS2.
PTGS2 indirectly activates Prostaglandin E2.
Prostaglandin E2 activates PTGER1 group (PTGER1, PTGER2, PTGER3, PTGER4).
PTGER1 group activates GNAS/118663143 [GNAS], GNAI1 group (GNAI1, GNAI2, GNAI3, GNAO1, 118675794 [GNAI]) and GNB1 group.
PIK3CB group indirectly activates AKT1/AKT2/AKT3.
AKT1/AKT2/AKT3 inhibits GSK3B.
GSK3B inhibits CTNNB1.
CTNNB1 induces expression of CCND1 and MYC.
GNAI1 group inhibits ADCY1 group (ADCY1, ADCY2, ADCY3, ADCY4, ADCY5, ADCY6, ADCY7, ADCY8, ADCY9).
ADCY1 group indirectly activates PRKACA/PRKACB.
PRKACA/PRKACB indirectly activates CTNNB1.
GNAS/118663143 [GNAS] activates ADCY1 group.
GNA12/GNA13 activates ARHGEF1 group (ARHGEF1, ARHGEF11, ARHGEF12, AKAP13).
ARHGEF1 group activates RHOA/118664539 [RHOA].
RHOA/118664539 [RHOA] activates ROCK1/ROCK2.
ROCK1/ROCK2 activates CTNNB1.
IL6 activates IL6R.
IL6R activates JAK1.
JAK1 activates STAT3.
STAT3 induces expression of CCND1, PTGS2 and VEGFA.
GNB1 group activates PLCB2 group.
GNB1 group indirectly activates RHOA/118664539 [RHOA].
RHOA/118664539 [RHOA] indirectly activates MAP2K6.
MAP2K6 activates MAPK11/MAPK13/MAPK14.
MAPK11/MAPK13/MAPK14 indirectly activates CREB1 group (CREB1, ATF2, ATF4, CREB3L3, CREB3L1, CREB3L2, CREB3, CREB3L4, CREB5, ATF6B, 118666845 [ATF4]).
CXCL12 activates CXCR4.
CXCR4 activates GNB1 group.
PRKACA/PRKACB activates CREB1 group.
Calcium cation activates PRKCA/PRKCB/PRKCG.
PRKCA/PRKCB/PRKCG indirectly activates PTK2B.
PTK2B activates the complex of PTK2 + CRK/CRKL + BCAR1 + PXN.
IL10RA/IL10RB activates JAK1.
The complex of TAP1/TAP2 + TAPBP binds the complex of PDIA3 + CALR.
The complex of PDIA3 + CALR binds 118652788 [MHC1] group (118652788 [MHC1], 118655123 [MHC1], 118655161 [MHC1], 118655171 [MHC1], 118658369 [MHC1], 118659954 [MHC1], 118659955 [MHC1], 118659956 [MHC1], 118659957 [MHC1], 118662409 [MHC1], 118679578 [MHC1]).
118652788 [MHC1] group binds B2M.
118667589 [CDKN2A] inhibits MDM2.
MDM2 inhibits TP53.
TP53 induces expression of CDKN1A.
CDKN1A inhibits the complex of CDK4/CDK6 + CCND1.
The complex of CDK4/CDK6 + CCND1 phosphorylates RB1.
RB1 dissociates from E2F1/E2F2/E2F3.
CCL5 activates 118668300 [CCR1]/118668298 [CCR3]/118668296 [CCR5].
118667589 [CDKN2A] inhibits the complex of CDK4/CDK6 + CCND1.
TNFRSF1A binds TRADD.
TRADD activates FADD.
FADD activates CASP8.
CASP8 activates BID and CASP3.
BID activates BAX and BAK1.
BAK1 activates 118654943 [CYC]/118666111 [CYC]/118679308 [CYC].
118654943 [CYC]/118666111 [CYC]/118679308 [CYC] activates CASP9.
CASP9 activates CASP3.
BAX activates 118654943 [CYC]/118666111 [CYC]/118679308 [CYC].
FASLG activates FAS.
FAS activates FADD.

[Genes]
PIK3CB (118668125): phosphatidylinositol 4,5-bisphosphate 3-kinase catalytic subunit beta isoform isoform X1 [K00922; EC 2.7.1.153]
PIK3CA (118675045): phosphatidylinositol 4,5-bisphosphate 3-kinase catalytic subunit alpha isoform isoform X1 [K00922; EC 2.7.1.153]
PIK3CD (118677590): phosphatidylinositol 4,5-bisphosphate 3-kinase catalytic subunit delta isoform isoform X1 [K00922; EC 2.7.1.153]
CDK4 (118651037): cyclin-dependent kinase 4 [K02089; EC 2.7.11.22]
CDK6 (118666224): cyclin-dependent kinase 6 [K02091; EC 2.7.11.22]
CTNNB1 (118668371): catenin beta-1 isoform X1 [K02105]
BAX (118655437): apoptosis regulator BAX isoform X1 [K02159]
CALM3 (118652797): calmodulin-3 [K02183]
CALML4 (118654466): calmodulin-like protein 4 isoform X1 [K02183]
CALML6 (118655601): calmodulin-like protein 6 [K02183]
118658241: neo-calmodulin-like [K02183]
CALM1 (118659208): calmodulin-1 [K02183]
118664770: calmodulin-like protein 5 [K02183]
118665751: calmodulin-alpha-like isoform X1 [K02183]
CALM2 (118669030): calmodulin-2 [K02183]
118672571: LOW QUALITY PROTEIN: calmodulin-like protein 3 [K02183]
118677428: calmodulin-like [K02183]
CASP3 (118650210): caspase-3 isoform X1 [K02187; EC 3.4.22.56]
FADD (118665178): FAS-associated death domain protein [K02373]
NFKB1 (118671867): nuclear factor NF-kappa-B p105 subunit isoform X1 [K02580]
PIK3R1 (118656203): phosphatidylinositol 3-kinase regulatory subunit alpha isoform X1 [K02649]
PIK3R2 (118657573): phosphatidylinositol 3-kinase regulatory subunit beta isoform X1 [K02649]
118675217: phosphatidylinositol 3-kinase regulatory subunit gamma isoform X1 [K02649]
PRKCA (118671569): protein kinase C alpha type isoform X1 [K02677; EC 2.7.11.13]
HRAS (118648965): GTPase HRas isoform X1 [K02833]
RIPK1 (118675368): receptor-interacting serine/threonine-protein kinase 1 [K02861; EC 2.7.11.1]
GSK3B (118675932): glycogen synthase kinase-3 beta isoform X1 [K03083; EC 2.7.11.26]
SOS2 (118654741): son of sevenless homolog 2 isoform X1 [K03099]
SOS1 (118669078): son of sevenless homolog 1 isoform X1 [K03099]
118679652: tumor necrosis factor superfamily, member 2 [K03156]
TNFRSF1A (118649937): tumor necrosis factor receptor superfamily member 1A [K03158]
TRADD (118674287): tumor necrosis factor receptor type 1-associated DEATH domain protein isoform X1 [K03171]
TRAF2 (118655263): TNF receptor-associated factor 2 isoform X1 [K03173; EC 2.3.2.27]
118668300: C-C chemokine receptor type 1-like [K04176]
118668298: C-C chemokine receptor type 3-like [K04178]
118668296: C-C chemokine receptor type 5-like [K04180]
CXCR4 (118661864): C-X-C chemokine receptor type 4 [K04189]
PTGER1 (118652697): prostaglandin E2 receptor EP1 subtype isoform X1 [K04258]
PTGER2 (118655337): prostaglandin E2 receptor EP2 subtype [K04259]
PTGER3 (118675132): prostaglandin E2 receptor EP3 subtype isoform X1 [K04260]
PTGER4 (118656159): prostaglandin E2 receptor EP4 subtype [K04261]
PRKACA (118652717): cAMP-dependent protein kinase catalytic subunit alpha [K04345; EC 2.7.11.11]
PRKACB (118675444): cAMP-dependent protein kinase catalytic subunit beta isoform X1 [K04345; EC 2.7.11.11]
GNA12 (118657873): guanine nucleotide-binding protein subunit alpha-12 isoform X1 [K04346]
GNG14 (118652667): putative guanine nucleotide-binding protein G(I)/G(S)/G(O) subunit gamma-14 isoform X1 [K04347]
GNG12 (118677067): guanine nucleotide-binding protein G(I)/G(S)/G(O) subunit gamma-12 [K04347]
PPP3CC (118658346): serine/threonine-protein phosphatase 2B catalytic subunit gamma isoform isoform X1 [K04348; EC 3.1.3.16]
PPP3CB (118670147): serine/threonine-protein phosphatase 2B catalytic subunit beta isoform isoform X1 [K04348; EC 3.1.3.16]
PPP3CA (118671846): serine/threonine-protein phosphatase 2B catalytic subunit alpha isoform isoform X1 [K04348; EC 3.1.3.16]
EGFR (118665909): epidermal growth factor receptor isoform X1 [K04361; EC 2.7.10.1]
PDGFRA (118668634): platelet-derived growth factor receptor alpha isoform X1 [K04363; EC 2.7.10.1]
GRB2 (118671153): growth factor receptor-bound protein 2 isoform X1 [K04364]
RAF1 (118668076): RAF proto-oncogene serine/threonine-protein kinase isoform X1 [K04366; EC 2.7.11.1]
MAP2K1 (118654213): dual specificity mitogen-activated protein kinase kinase 1 isoform X1 [K04368; EC 2.7.12.2]
MAP2K2 (118657986): dual specificity mitogen-activated protein kinase kinase 2 isoform X1 [K04369; EC 2.7.12.2]
MAPK3 (118656605): mitogen-activated protein kinase 3 [K04371; EC 2.7.11.24]
MAPK1 (118678650): mitogen-activated protein kinase 1 isoform X1 [K04371; EC 2.7.11.24]
ATF4 (118649462): cyclic AMP-dependent transcription factor ATF-4 [K04374]
118666845: cyclic AMP-dependent transcription factor ATF-4-like [K04374]
ELK1 (118653890): ETS domain-containing protein Elk-1 isoform X1 [K04375]
MYC (118670599): myc proto-oncogene protein [K04377]
IL1R1 (118679042): interleukin-1 receptor type 1 isoform X1 [K04386]
FASLG (118673639): tumor necrosis factor ligand superfamily member 6 [K04389]
FAS (118669989): tumor necrosis factor receptor superfamily member 6 isoform X1 [K04390]
RAC1 (118657696): ras-related C3 botulinum toxin substrate 1 isoform X1 [K04392]
CASP8 (118661495): caspase-8 isoform X1 [K04398; EC 3.4.22.61]
CASP9 (118677148): caspase-9 isoform X1 [K04399; EC 3.4.22.62]
MAP2K6 (118672023): dual specificity mitogen-activated protein kinase kinase 6 isoform X1 [K04433; EC 2.7.12.2]
CRK (118671896): adapter molecule crk isoform X1 [K04438]
CRKL (118678200): crk-like protein isoform X1 [K04438]
MAPK11 (118657384): mitogen-activated protein kinase 11 isoform X1 [K04441; EC 2.7.11.24]
MAPK13 (118660246): mitogen-activated protein kinase 13 [K04441; EC 2.7.11.24]
MAPK14 (118660247): mitogen-activated protein kinase 14 isoform X1 [K04441; EC 2.7.11.24]
NFATC1 (118663810): nuclear factor of activated T-cells, cytoplasmic 1 isoform X1 [K04446]
ATF2 (118661230): cyclic AMP-dependent transcription factor ATF-2 isoform X1 [K04450]
TP53 (118672084): cellular tumor antigen p53 isoform X1 [K04451]
AKT1 (118655031): RAC-alpha serine/threonine-protein kinase isoform X1 [K04456; EC 2.7.11.1]
AKT2 (118674834): RAC-beta serine/threonine-protein kinase [K04456; EC 2.7.11.1]
AKT3 (118678909): RAC-gamma serine/threonine-protein kinase isoform X1 [K04456; EC 2.7.11.1]
CHUK (118669852): inhibitor of nuclear factor kappa-B kinase subunit alpha isoform X1 [K04467; EC 2.7.11.10]
CCND1 (118665181): G1/S-specific cyclin-D1 isoform X1 [K04503]
118664539: transforming protein RhoA-like isoform X1 [K04513]
RHOA (118668483): transforming protein RhoA [K04513]
ROCK1 (118662528): rho-associated protein kinase 1 isoform X1 [K04514; EC 2.7.11.39]
IL1B (118657544): interleukin-1 beta [K04519]
GNAO1 (118674453): guanine nucleotide-binding protein G(o) subunit alpha isoform X1 [K04534]
GNB1 (118655599): guanine nucleotide-binding protein G(I)/G(S)/G(T) subunit beta-1 [K04536]
GNB2 (118655733): guanine nucleotide-binding protein G(I)/G(S)/G(T) subunit beta-2 [K04537]
GNB4 (118676150): guanine nucleotide-binding protein subunit beta-4 isoform X1 [K04538]
GNB5 (118651993): guanine nucleotide-binding protein subunit beta-5 [K04539]
GNG3 (118648957): guanine nucleotide-binding protein G(I)/G(S)/G(O) subunit gamma-3 [K04540]
GNG4 (118678724): guanine nucleotide-binding protein G(I)/G(S)/G(O) subunit gamma-4 [K04541]
118653683: guanine nucleotide-binding protein G(I)/G(S)/G(O) subunit gamma-5-like [K04542]
118661166: guanine nucleotide-binding protein G(I)/G(S)/G(O) subunit gamma-5-like [K04542]
118663367: LOW QUALITY PROTEIN: guanine nucleotide-binding protein G(I)/G(S)/G(O) subunit gamma-5-like [K04542]
118666631: guanine nucleotide-binding protein G(I)/G(S)/G(O) subunit gamma-5-like [K04542]
118673940: guanine nucleotide-binding protein G(I)/G(S)/G(O) subunit gamma-5-like [K04542]
GNG5 (118675273): guanine nucleotide-binding protein G(I)/G(S)/G(O) subunit gamma-5 [K04542]
GNG7 (118658681): guanine nucleotide-binding protein G(I)/G(S)/G(O) subunit gamma-7 [K04543]
GNG8 (118652811): guanine nucleotide-binding protein G(I)/G(S)/G(O) subunit gamma-8 [K04544]
118658043: guanine nucleotide-binding protein G(I)/G(S)/G(O) subunit gamma-10-like [K04545]
GNG10 (118667187): guanine nucleotide-binding protein G(I)/G(S)/G(O) subunit gamma-10 [K04545]
118666214: guanine nucleotide-binding protein G(I)/G(S)/G(O) subunit gamma-11 [K04546]
GNG13 (118652936): guanine nucleotide-binding protein G(I)/G(S)/G(O) subunit gamma-13 [K04547]
118666579: guanine nucleotide-binding protein G(T) subunit gamma-T1-like [K04548]
GNGT2 (118672316): guanine nucleotide-binding protein G(I)/G(S)/G(O) subunit gamma-T2 [K04549]
GNAI1 (118666051): guanine nucleotide-binding protein G(i) subunit alpha-1 isoform X1 [K04630]
GNAI2 (118668456): guanine nucleotide-binding protein G(i) subunit alpha-2 [K04630]
GNAI3 (118673502): guanine nucleotide-binding protein G(i) subunit alpha isoform X1 [K04630]
118675794: guanine nucleotide-binding protein G(i) subunit alpha-like [K04630]
GNAS (118662565): guanine nucleotide-binding protein G(s) subunit alpha isoforms XLas isoform X1 [K04632]
118663143: neuroendocrine secretory protein 55-like [K04632]
GNAQ (118667437): guanine nucleotide-binding protein G(q) subunit alpha [K04634]
GNA11 (118658361): guanine nucleotide-binding protein subunit alpha-11 [K04635]
GNA13 (118671564): guanine nucleotide-binding protein subunit alpha-13 [K04639]
SP1 (118650196): transcription factor Sp1 [K04684]
118649569: LOW QUALITY PROTEIN: ribosomal protein S6 kinase beta-2-like [K04688; EC 2.7.11.1]
118649570: ribosomal protein S6 kinase beta-2-like [K04688; EC 2.7.11.1]
RPS6KB2 (118665219): ribosomal protein S6 kinase beta-2 [K04688; EC 2.7.11.1]
RPS6KB1 (118671643): ribosomal protein S6 kinase beta-1 isoform X1 [K04688; EC 2.7.11.1]
STAT3 (118671501): signal transducer and activator of transcription 3 isoform X1 [K04692]
BID (118652071): BH3-interacting domain death agonist isoform X1 [K04726]
NFKBIA (118677878): NF-kappa-B inhibitor alpha [K04734]
RELA (118665292): transcription factor p65 [K04735]
ITPR1 (118668410): inositol 1,4,5-trisphosphate receptor type 1 isoform X1 [K04958]
ITPR2 (118652119): inositol 1,4,5-trisphosphate receptor type 2 isoform X1 [K04959]
ITPR3 (118679657): inositol 1,4,5-trisphosphate receptor type 3 isoform X1 [K04960]
CXCR2 (118661768): C-X-C chemokine receptor type 2 [K05050]
IL6R (118672712): interleukin-6 receptor subunit alpha isoform X1 [K05055]
IL10RA (118664250): interleukin-10 receptor subunit alpha isoform X1 [K05134]
IL10RB (118676709): interleukin-10 receptor subunit beta isoform X1 [K05135]
IL6 (118666134): interleukin-6 [K05405]
118672330: C-C motif chemokine 3 [K05408]
TBK1 (118651925): serine/threonine-protein kinase TBK1 isoform X1 [K05410; EC 2.7.11.10]
IRF3 (118655420): interferon regulatory factor 3 isoform X1 [K05411]
118667586: interferon omega-1-like [K05414]
IFNB1 (118666805): interferon beta [K05415]
VEGFA (118660010): vascular endothelial growth factor A [K05448]
CX3CL1 (118674781): C-X3-C motif chemokine 1 [K05508]
TAP1 (118679553): antigen peptide transporter 1 isoform X1 [K05653; EC 7.4.2.14]
TAP2 (118679593): antigen peptide transporter 2 isoform X1 [K05654; EC 7.4.2.14]
SRC (118662917): proto-oncogene tyrosine-protein kinase Src isoform X1 [K05704; EC 2.7.10.2]
PTK2 (118670566): focal adhesion kinase 1 isoform X1 [K05725; EC 2.7.10.2]
BCAR1 (118674128): breast cancer anti-estrogen resistance protein 1 isoform X1 [K05726]
PXN (118678208): paxillin isoform X1 [K05760]
PLCB2 (118649794): 1-phosphatidylinositol 4,5-bisphosphate phosphodiesterase beta-2 isoform X1 [K05858; EC 3.1.4.11]
PLCB1 (118663015): 1-phosphatidylinositol 4,5-bisphosphate phosphodiesterase beta-1 isoform X1 [K05858; EC 3.1.4.11]
PLCB4 (118663147): 1-phosphatidylinositol 4,5-bisphosphate phosphodiesterase beta-4 isoform X1 [K05858; EC 3.1.4.11]
PLCB3 (118665361): 1-phosphatidylinositol 4,5-bisphosphate phosphodiesterase beta-3 [K05858; EC 3.1.4.11]
CREB1 (118661646): cyclic AMP-responsive element-binding protein 1 isoform X1 [K05870]
PTK2B (118659060): protein-tyrosine kinase 2-beta isoform X1 [K05871; EC 2.7.10.2]
PPP3R2 (118667234): calcineurin subunit B type 2 [K06268]
PPP3R1 (118668920): calcineurin subunit B type 1 isoform X1 [K06268]
ITGAV (118661050): integrin alpha-V isoform X1 [K06487]
ITGB3 (118671715): integrin beta-3 isoform X1 [K06493]
RB1 (118651068): retinoblastoma-associated protein isoform X1 [K06618]
E2F3 (118676306): transcription factor E2F3 isoform X1 [K06620]
118667589: cyclin-dependent kinase inhibitor 2A-like isoform X1 [K06621]
CDKN1A (118659964): cyclin-dependent kinase inhibitor 1 [K06625]
MDM2 (118650326): E3 ubiquitin-protein ligase Mdm2 isoform X1 [K06643; EC 2.3.2.27]
118652788: saoe class I histocompatibility antigen, A alpha chain-like isoform X1 [K06751]
118655123: saoe class I histocompatibility antigen, A alpha chain-like isoform X1 [K06751]
118655161: class I histocompatibility antigen, Gogo-B*0102 alpha chain-like isoform X1 [K06751]
118655171: class I histocompatibility antigen, Gogo-C*0203 alpha chain-like [K06751]
118658369: BOLA class I histocompatibility antigen, alpha chain BL3-7-like isoform X1 [K06751]
118659954: patr class I histocompatibility antigen, A-126 alpha chain-like isoform X1 [K06751]
118659955: patr class I histocompatibility antigen, A-126 alpha chain-like isoform X1 [K06751]
118659956: patr class I histocompatibility antigen, A-2 alpha chain-like isoform X1 [K06751]
118659957: patr class I histocompatibility antigen, A-126 alpha chain-like [K06751]
118662409: patr class I histocompatibility antigen, A-126 alpha chain-like isoform X1 [K06751]
118679578: patr class I histocompatibility antigen, B-1 alpha chain-like isoform X1 [K06751]
MTOR (118675322): serine/threonine-protein kinase mTOR isoform X1 [K07203; EC 2.7.11.1]
EIF4EBP1 (118651220): eukaryotic translation initiation factor 4E-binding protein 1 [K07205]
TSC1 (118666926): hamartin isoform X1 [K07206]
TSC2 (118656215): tuberin isoform X1 [K07207]
118651521: Ras homolog enriched in brain [K07208]
RHEB (118679434): GTP-binding protein Rheb isoform X1 [K07208]
IKBKB (118650776): inhibitor of nuclear factor kappa-B kinase subunit beta isoform X1 [K07209; EC 2.7.11.10]
IKBKG (118653690): NF-kappa-B essential modulator isoform X1 [K07210]
ARHGEF12 (118657355): rho guanine nucleotide exchange factor 12 isoform X1 [K07532]
GNB3 (118649724): guanine nucleotide-binding protein G(I)/G(S)/G(T) subunit beta-3 [K07825]
GNG2 (118655246): guanine nucleotide-binding protein G(I)/G(S)/G(O) subunit gamma-2 isoform X1 [K07826]
KRAS (118649554): GTPase KRas isoform X1 [K07827]
NRAS (118672986): GTPase NRas [K07828]
RAC2 (118651367): ras-related C3 botulinum toxin substrate 2 [K07860]
RAC3 (118671203): ras-related C3 botulinum toxin substrate 3 isoform X1 [K07861]
ADCY1 (118665883): adenylate cyclase type 1 [K08041; EC 4.6.1.1]
ADCY2 (118656192): adenylate cyclase type 2 isoform X1 [K08042; EC 4.6.1.1]
ADCY3 (118669221): adenylate cyclase type 3 isoform X1 [K08043; EC 4.6.1.1]
ADCY4 (118678616): adenylate cyclase type 4 isoform X1 [K08044; EC 4.6.1.1]
ADCY5 (118676734): adenylate cyclase type 5 isoform X1 [K08045; EC 4.6.1.1]
ADCY6 (118650262): adenylate cyclase type 6 isoform X1 [K08046; EC 4.6.1.1]
ADCY7 (118674005): adenylate cyclase type 7 isoform X1 [K08047; EC 4.6.1.1]
ADCY8 (118670715): adenylate cyclase type 8 isoform X1 [K08048; EC 4.6.1.1]
ADCY9 (118656939): adenylate cyclase type 9 isoform X1 [K08049; EC 4.6.1.1]
B2M (118651123): beta-2-microglobulin [K08055]
PDIA3 (118650961): protein disulfide-isomerase A3 [K08056; EC 5.3.4.1]
CALR (118652589): calreticulin [K08057]
TAPBP (118679520): tapasin [K08058]
118654943: cytochrome c [K08738]
118666111: cytochrome c [K08738]
118679308: cytochrome c [K08738]
CREB5 (118666077): cyclic AMP-responsive element-binding protein 5 isoform X1 [K09047]
CREB3L3 (118658839): cyclic AMP-responsive element-binding protein 3-like protein 3 isoform X1 [K09048]
CREB3L1 (118665089): cyclic AMP-responsive element-binding protein 3-like protein 1 [K09048]
CREB3L2 (118666355): cyclic AMP-responsive element-binding protein 3-like protein 2 [K09048]
CREB3 (118667339): cyclic AMP-responsive element-binding protein 3 isoform X1 [K09048]
CREB3L4 (118673054): cyclic AMP-responsive element-binding protein 3-like protein 4 [K09048]
ATF6B (118679616): cyclic AMP-dependent transcription factor ATF-6 beta [K09049]
E2F2 (118676426): transcription factor E2F2 [K09389]
TRAF5 (118672932): TNF receptor-associated factor 5 isoform X1 [K09849]
CXCL8 (118670543): interleukin-8 [K10030]
118671044: C-X-C motif chemokine 15-like [K10030]
CXCL12 (118679334): stromal cell-derived factor 1 isoform X1 [K10031]
JAK1 (118675339): tyrosine-protein kinase JAK1 isoform X1 [K11217; EC 2.7.10.2]
PTGS2 (118673371): prostaglandin G/H synthase 2 [K11987; EC 1.14.99.1]
ARHGEF1 (118674379): rho guanine nucleotide exchange factor 1 isoform X1 [K12330]
ARHGEF11 (118672913): rho guanine nucleotide exchange factor 11 isoform X1 [K12331]
CCL5 (118671844): C-C motif chemokine 5 [K12499]
STING1 (118659024): stimulator of interferon genes protein [K12654]
118671750: C-C motif chemokine 4 [K12964]
BAK1 (118679638): bcl-2 homologous antagonist/killer isoform X1 [K14021]
118672334: C-C motif chemokine 2-like [K14624]
AKAP13 (118679280): A-kinase anchor protein 13 isoform X1 [K16529]
NFATC2 (118663102): nuclear factor of activated T-cells, cytoplasmic 2 isoform X1 [K17332]
NFATC3 (118674263): nuclear factor of activated T-cells, cytoplasmic 3 isoform X1 [K17333]
NFATC4 (118678581): nuclear factor of activated T-cells, cytoplasmic 4 [K17334]
ROCK2 (118669273): rho-associated protein kinase 2 isoform X1 [K17388; EC 2.7.11.39]
E2F1 (118663841): transcription factor E2F1 [K17454]
CGAS (118660304): cyclic GMP-AMP synthase [K17834; EC 2.7.7.86]
PRKCB (118655815): protein kinase C beta type isoform X1 [K19662; EC 2.7.11.13]
PRKCG (118660957): protein kinase C gamma type [K19663; EC 2.7.11.13]
TAPBPL (118649427): tapasin-related protein [K28445]
